Nucleotide Salvage Pathway in Rhodotorula sp.
Subsystem of Rhodotorula sp. strain JG-1b (RamanLab/Metabolic-Modelling-of-the-ISS-Microbiome), a genome-scale metabolic model of Rhodotorula sp.. It holds 4 reactions and 3 genes.
The model file names no subsystems; reactions are grouped by the subsystem or pathway that their identifiers have in BiGG, VMH, KEGG or MetaCyc, so a group may be only a fragment of its pathway.

1. adentylate kinase (ITP)
   AMP + ITP <-> ADP + IDP  (cytosol)
   Genes: RHOSPDRAFT_15096

2. adentylate kinase ITP mitochondrial
   AMP + ITP <-> ADP + IDP  (m0)
   Genes: RHOSPDRAFT_33548

3. ATP diphosphohydrolase, EC 3.6.1.5
   ATP + 2 H2O -> AMP + 2 H+ + 2 Phosphate  (cytosol)
   Genes: RHOSPDRAFT_19392

4. GTP diphosphohydrolase
   GTP + 2 H2O -> GMP + 2 H+ + 2 Phosphate  (cytosol)
   Genes: RHOSPDRAFT_19392

Genes: RHOSPDRAFT_15096, RHOSPDRAFT_33548, RHOSPDRAFT_19392